ZNRF3
Organism: Ovis aries

Ligands in cell-cell communication lists:
1. RSPO1: listed by ConnectomeDB2025; inferred from the human pair; PMID 24349440
2. RSPO2: listed by ConnectomeDB2025; inferred from the human pair; PMID 29769720